L-proline biosynthesis in Isoptericola jiangsuensis

Class: Amino-acid biosynthesis. Proteins placed by automatic annotation (unreviewed entries).

Sub-pathway: L-glutamate 5-semialdehyde from L-glutamate
Step 1 of 2: glutamate 5-kinase (EC 2.7.2.11). Genes: proB (ATJ88_2409, A0A2A9EZG5)
  L-glutamate + ATP = L-glutamyl 5-phosphate + ADP [RHEA:14877]
Step 2 of 2: glutamate-5-semialdehyde dehydrogenase (EC 1.2.1.41). Genes: proA (ATJ88_2408, A0A2A9EYT0)
  L-glutamate 5-semialdehyde + phosphate + NADP(+) = L-glutamyl 5-phosphate + NADPH + H(+) [RHEA:19541]

Sub-pathway: L-proline from L-glutamate 5-semialdehyde
Step 1 of 1: pyrroline-5-carboxylate reductase (EC 1.5.1.2). Genes: proC (ATJ88_0741, A0A2A9EU83)
  L-proline + NADP(+) = (S)-1-pyrroline-5-carboxylate + NADPH + 2 H(+) [RHEA:14109]
  L-proline + NAD(+) = (S)-1-pyrroline-5-carboxylate + NADH + 2 H(+) [RHEA:14105]
